RNA degradation - Flavobacterium sediminis
KEGG pathway fse03018
Organism: Flavobacterium sediminis (Prokaryotes > Bacteria > Bacteroidota > Flavobacterium)
Projected from a reference pathway through KEGG orthologs, so not all of it need apply to this organism.
Only part of this genome's gene assignments is listed here.
Class: Genetic Information Processing > Folding, sorting and degradation

Genes
  ppk1 (DI487_15300): polyphosphate kinase 1 [K00937; EC 2.7.4.1]
  DI487_09905: polyribonucleotide nucleotidyltransferase [K00962; EC 2.7.7.8]
  DI487_03820: phosphopyruvate hydratase [K01689; EC 4.2.1.11]
  DI487_02660: RecQ family ATP-dependent DNA helicase [K03654; EC 5.6.2.4]
  recQ (DI487_03365): DNA helicase RecQ [K03654; EC 5.6.2.4]
  groL (DI487_09960): chaperonin GroEL [K04077; EC 5.6.1.7]
  DI487_00995: ATP-dependent RNA helicase [K05592; EC 5.6.2.7]
  DI487_00125: DEAD/DEAH box helicase [K11927; EC 5.6.2.7]
  DI487_00480: RNA helicase [K11927; EC 5.6.2.7]
  DI487_01115: DEAD/DEAH box helicase [K11927; EC 5.6.2.7]
  rnr (DI487_07070): ribonuclease R [K12573; EC 3.1.13.1]
  rny (DI487_02600): ribonucrease Y [K18682; EC 3.1.-.-]
